ecModel (Yeast-Species-GEMs, ec_Tetrapisispora_blattae_GEM): AGE-RAGE signaling pathway in diabetic complications
Organism: Henningerozyma blattae
16 reactions and 1 gene.

reaction | equation | compartment | EC | gene rule | PMID
PI 4,5-P2 phospholipase C (1-16:0, 2-16:1), cytoplasm (No1) | H2O + 1-phosphatidyl-1D-myo-inositol 4,5-bisphosphate (1-16:0, 2-16:1) + 3.2023e-07 prot_I2GWJ1 => H+ + diglyceride (1-16:0, 2-16:1) + 1D-myo-inositol 1,4,5-trisphosphate | cytoplasm | - | PLC1 | -
PI 4,5-P2 phospholipase C (1-16:1, 2-16:1), cytoplasm (No1) | H2O + 1-phosphatidyl-1D-myo-inositol 4,5-bisphosphate (1-16:1, 2-16:1) + 3.2023e-07 prot_I2GWJ1 => H+ + 1D-myo-inositol 1,4,5-trisphosphate + diglyceride (1-16:1, 2-16:1) | cytoplasm | - | PLC1 | -
PI 4,5-P2 phospholipase C (1-18:0, 2-16:1), cytoplasm (No1) | H2O + 1-phosphatidyl-1D-myo-inositol 4,5-bisphosphate (1-18:0, 2-16:1) + 3.2023e-07 prot_I2GWJ1 => H+ + 1D-myo-inositol 1,4,5-trisphosphate + diglyceride (1-18:0, 2-16:1) | cytoplasm | - | PLC1 | -
PI 4,5-P2 phospholipase C (1-18:1, 2-16:1), cytoplasm (No1) | H2O + 1-phosphatidyl-1D-myo-inositol 4,5-bisphosphate (1-18:1, 2-16:1) + 3.2023e-07 prot_I2GWJ1 => H+ + 1D-myo-inositol 1,4,5-trisphosphate + diglyceride (1-18:1, 2-16:1) | cytoplasm | - | PLC1 | -
PI 4,5-P2 phospholipase C (1-16:0, 2-18:1), cytoplasm (No1) | H2O + 1-phosphatidyl-1D-myo-inositol 4,5-bisphosphate (1-16:0, 2-18:1) + 3.2023e-07 prot_I2GWJ1 => H+ + 1D-myo-inositol 1,4,5-trisphosphate + diglyceride (1-16:0, 2-18:1) | cytoplasm | - | PLC1 | -
PI 4,5-P2 phospholipase C (1-16:1, 2-18:1), cytoplasm (No1) | H2O + 1-phosphatidyl-1D-myo-inositol 4,5-bisphosphate (1-16:1, 2-18:1) + 3.2023e-07 prot_I2GWJ1 => H+ + 1D-myo-inositol 1,4,5-trisphosphate + diglyceride (1-16:1, 2-18:1) | cytoplasm | - | PLC1 | -
PI 4,5-P2 phospholipase C (1-18:0, 2-18:1), cytoplasm (No1) | H2O + 1-phosphatidyl-1D-myo-inositol 4,5-bisphosphate (1-18:0, 2-18:1) + 3.2023e-07 prot_I2GWJ1 => H+ + 1D-myo-inositol 1,4,5-trisphosphate + diglyceride (1-18:0, 2-18:1) | cytoplasm | - | PLC1 | -
PI 4,5-P2 phospholipase C (1-18:1, 2-18:1), cytoplasm (No1) | H2O + 1-phosphatidyl-1D-myo-inositol 4,5-bisphosphate (1-18:1, 2-18:1) + 3.2023e-07 prot_I2GWJ1 => H+ + 1D-myo-inositol 1,4,5-trisphosphate + diglyceride (1-18:1, 2-18:1) | cytoplasm | - | PLC1 | -
PI 4,5-P2 phospholipase C (1-16:0, 2-16:1), nucleus (No1) | H2O [nucleus] + 1-phosphatidyl-1D-myo-inositol 4,5-bisphosphate (1-16:0, 2-16:1) [nucleus] + 3.2023e-07 prot_I2GWJ1 [cytoplasm] => 1D-myo-inositol 1,4,5-trisphosphate [nucleus] + H+ [nucleus] + diglyceride (1-16:0, 2-16:1) [nucleus] | several | - | PLC1 | -
PI 4,5-P2 phospholipase C (1-16:1, 2-16:1), nucleus (No1) | H2O [nucleus] + 1-phosphatidyl-1D-myo-inositol 4,5-bisphosphate (1-16:1, 2-16:1) [nucleus] + 3.2023e-07 prot_I2GWJ1 [cytoplasm] => 1D-myo-inositol 1,4,5-trisphosphate [nucleus] + H+ [nucleus] + diglyceride (1-16:1, 2-16:1) [nucleus] | several | - | PLC1 | -
PI 4,5-P2 phospholipase C (1-18:0, 2-16:1), nucleus (No1) | H2O [nucleus] + 1-phosphatidyl-1D-myo-inositol 4,5-bisphosphate (1-18:0, 2-16:1) [nucleus] + 3.2023e-07 prot_I2GWJ1 [cytoplasm] => 1D-myo-inositol 1,4,5-trisphosphate [nucleus] + H+ [nucleus] + diglyceride (1-18:0, 2-16:1) [nucleus] | several | - | PLC1 | -
PI 4,5-P2 phospholipase C (1-18:1, 2-16:1), nucleus (No1) | H2O [nucleus] + 1-phosphatidyl-1D-myo-inositol 4,5-bisphosphate (1-18:1, 2-16:1) [nucleus] + 3.2023e-07 prot_I2GWJ1 [cytoplasm] => 1D-myo-inositol 1,4,5-trisphosphate [nucleus] + H+ [nucleus] + diglyceride (1-18:1, 2-16:1) [nucleus] | several | - | PLC1 | -
PI 4,5-P2 phospholipase C (1-16:0, 2-18:1), nucleus (No1) | H2O [nucleus] + 1-phosphatidyl-1D-myo-inositol 4,5-bisphosphate (1-16:0, 2-18:1) [nucleus] + 3.2023e-07 prot_I2GWJ1 [cytoplasm] => 1D-myo-inositol 1,4,5-trisphosphate [nucleus] + H+ [nucleus] + diglyceride (1-16:0, 2-18:1) [nucleus] | several | - | PLC1 | -
PI 4,5-P2 phospholipase C (1-16:1, 2-18:1), nucleus (No1) | H2O [nucleus] + 1-phosphatidyl-1D-myo-inositol 4,5-bisphosphate (1-16:1, 2-18:1) [nucleus] + 3.2023e-07 prot_I2GWJ1 [cytoplasm] => 1D-myo-inositol 1,4,5-trisphosphate [nucleus] + H+ [nucleus] + diglyceride (1-16:1, 2-18:1) [nucleus] | several | - | PLC1 | -
PI 4,5-P2 phospholipase C (1-18:0, 2-18:1), nucleus (No1) | H2O [nucleus] + 1-phosphatidyl-1D-myo-inositol 4,5-bisphosphate (1-18:0, 2-18:1) [nucleus] + 3.2023e-07 prot_I2GWJ1 [cytoplasm] => 1D-myo-inositol 1,4,5-trisphosphate [nucleus] + H+ [nucleus] + diglyceride (1-18:0, 2-18:1) [nucleus] | several | - | PLC1 | -
PI 4,5-P2 phospholipase C (1-18:1, 2-18:1), nucleus (No1) | H2O [nucleus] + 1-phosphatidyl-1D-myo-inositol 4,5-bisphosphate (1-18:1, 2-18:1) [nucleus] + 3.2023e-07 prot_I2GWJ1 [cytoplasm] => 1D-myo-inositol 1,4,5-trisphosphate [nucleus] + H+ [nucleus] + diglyceride (1-18:1, 2-18:1) [nucleus] | several | - | PLC1 | -